Ether lipid biosynthesis in Aphidius gifuensis

Class: Glycerolipid metabolism. Proteins placed by automatic annotation (unreviewed entries).

Member: alkylglycerone-phosphate synthase (EC 2.5.1.26). Genes: HCN44_006552 (A0A834XXQ3)
  a long chain fatty alcohol + a 1-acylglycerone 3-phosphate = a 1-O-alkylglycerone 3-phosphate + a long-chain fatty acid + H(+) [RHEA:36171]
